One subsystem of Gut microbiome atlas model msp_0210, a genome-scale metabolic model of unclassified Ruminococcus (metagenomic species pangenome msp_0210): 3 reactions.
The model file names no subsystems; reactions are grouped by the subsystem or pathway that their identifiers have in BiGG, VMH, KEGG or MetaCyc, so a group may be only a fragment of its pathway.

- L-Aspartate + H+ -> CO2 + beta-Alanine in the cytosol. L-Aspartate 1-carboxy-lyase (EC 4.1.1.11, 4.1.1.15), no gene assigned.
- ATP + beta-Alanine + Pantoate -> PPi + AMP + PAN in the cytosol. (R)-Pantoate:beta-alanine ligase (AMP-forming) (EC 6.3.2.1), no gene assigned.
- Acrylyl-CoA + FADH2 -> FAD + Propionyl-CoA in the cytosol. Propanoyl-CoA:(acceptor) 2,3-oxidoreductase (EC 1.3.99.3), no gene assigned.

Subsystem: beta-Alanine metabolism